# Phenylalanine, tyrosine and tryptophan biosynthesis - Streptomyces albidoflavus
KEGG pathway salb00400
Organism: Streptomyces albidoflavus (Prokaryotes > Bacteria > Actinomycetota > Streptomyces)
The steps and any description are KEGG's general ones. This genome's genes are matched to them by orthology.
Class: Metabolism > Amino acid metabolism

[Shikimate pathway, phosphoenolpyruvate + erythrose-4P => chorismate (module M00022, partly present)]
(1) Phosphoenolpyruvate + D-Erythrose 4-phosphate => 2-Dehydro-3-deoxy-D-arabino-heptonate 7-phosphate. Phosphoenolpyruvate + D-Erythrose 4-phosphate + H2O <=> 2-Dehydro-3-deoxy-D-arabino-heptonate 7-phosphate + Orthophosphate (R01826, EC 2.5.1.54). Catalysed by 3-deoxy-7-phosphoheptulonate synthase: XNR_0595, XNR_4763.
(2) 2-Dehydro-3-deoxy-D-arabino-heptonate 7-phosphate => 3-Dehydroquinate. 2-Dehydro-3-deoxy-D-arabino-heptonate 7-phosphate <=> 3-Dehydroquinate + Orthophosphate (R03083, EC 4.2.3.4). Catalysed by 3-dehydroquinate synthase: XNR_5357.
(3) 3-Dehydroquinate <=> 3-Dehydroshikimate. 3-Dehydroquinate <=> 3-Dehydroshikimate + H2O (R03084, EC 4.2.1.10). Catalysed by 3-dehydroquinate dehydratase II: XNR_4909.
(4) 3-Dehydroshikimate <=> Shikimate. Reaction R02413. No gene is listed for this step.
(5) Shikimate => Shikimate 3-phosphate. ATP + Shikimate <=> ADP + Shikimate 3-phosphate (R02412, EC 2.7.1.71). Catalysed by shikimate kinase: XNR_5356.
(6) Shikimate 3-phosphate <=> 5-O-(1-Carboxyvinyl)-3-phosphoshikimate. Phosphoenolpyruvate + Shikimate 3-phosphate <=> Orthophosphate + 5-O-(1-Carboxyvinyl)-3-phosphoshikimate (R03460, EC 2.5.1.19). Catalysed by 3-phosphoshikimate 1-carboxyvinyltransferase: XNR_1588.
(7) 5-O-(1-Carboxyvinyl)-3-phosphoshikimate => Chorismate. 5-O-(1-Carboxyvinyl)-3-phosphoshikimate <=> Chorismate + Orthophosphate (R01714, EC 4.2.3.5). Catalysed by chorismate synthase: XNR_5355.

[Tryptophan biosynthesis, chorismate => tryptophan (module M00023, partly present)]
(1) Chorismate => Anthranilate. Chorismate + Ammonia <=> Anthranilate + Pyruvate + H2O (R00985, EC 4.1.3.27). Catalysed by anthranilate synthase component I: XNR_4836. Alternatively: Chorismate + L-Glutamine <=> Anthranilate + Pyruvate + L-Glutamate (R00986, EC 4.1.3.27). Catalysed by anthranilate synthase component I: XNR_4836.
(2) Anthranilate <=> N-(5-Phospho-D-ribosyl)anthranilate. N-(5-Phospho-D-ribosyl)anthranilate + Diphosphate <=> Anthranilate + 5-Phospho-alpha-D-ribose 1-diphosphate (R01073, EC 2.4.2.18). Catalysed by anthranilate phosphoribosyltransferase: XNR_4733.
(3) N-(5-Phospho-D-ribosyl)anthranilate <=> 1-(2-Carboxyphenylamino)-1-deoxy-D-ribulose 5-phosphate (R03509, EC 5.3.1.24). Catalysed by phosphoribosyl isomerase A: XNR_4829.
(4) 1-(2-Carboxyphenylamino)-1-deoxy-D-ribulose 5-phosphate <=> Indoleglycerol phosphate. 1-(2-Carboxyphenylamino)-1-deoxy-D-ribulose 5-phosphate <=> Indoleglycerol phosphate + CO2 + H2O (R03508, EC 4.1.1.48). Catalysed by indole-3-glycerol phosphate synthase: XNR_4840.
(5) Indoleglycerol phosphate <=> L-Tryptophan. L-Serine + Indoleglycerol phosphate <=> L-Tryptophan + D-Glyceraldehyde 3-phosphate + H2O (R02722, EC 4.2.1.20). Catalysed by tryptophan synthase alpha chain: XNR_0475, XNR_4842; tryptophan synthase beta chain: XNR_4841.

[Phenylalanine biosynthesis, chorismate => phenylpyruvate => phenylalanine (module M00024, partly present)]
(1) Chorismate <=> Prephenate (R01715, EC 5.4.99.5). Catalysed by chorismate mutase: XNR_4859; chorismate mutase: XNR_3820.
(2) Prephenate => Phenylpyruvate. Prephenate <=> Phenylpyruvate + H2O + CO2 (R01373, EC 4.2.1.51). Catalysed by prephenate dehydratase: XNR_2921.
(3) Phenylpyruvate <=> L-Phenylalanine. L-Phenylalanine + 2-Oxoglutarate <=> Phenylpyruvate + L-Glutamate (R00694, EC 2.6.1.1, 2.6.1.9). Catalysed by aspartate aminotransferase: XNR_3703; histidinol-phosphate aminotransferase: XNR_2937, XNR_4825, XNR_4967.

[Tyrosine biosynthesis, chorismate => HPP => tyrosine (module M00025, partly present)]
(1) Chorismate <=> Prephenate. Reaction R01715 (XNR_4859, XNR_3820), as in step 1 of module M00024.
(2) Prephenate <=> 3-(4-Hydroxyphenyl)pyruvate. Prephenate + NAD+ <=> 3-(4-Hydroxyphenyl)pyruvate + CO2 + NADH + H+ (R01728, EC 1.3.1.12). Catalysed by prephenate dehydrogenase: XNR_5061.
(3) 3-(4-Hydroxyphenyl)pyruvate <=> L-Tyrosine. L-Tyrosine + 2-Oxoglutarate <=> 3-(4-Hydroxyphenyl)pyruvate + L-Glutamate (R00734, EC 2.6.1.1, 2.6.1.9). Catalysed by aspartate aminotransferase: XNR_3703; histidinol-phosphate aminotransferase: XNR_2937, XNR_4825, XNR_4967.

[Further reactions]
  L-Arogenate => L-Phenylalanine. L-Arogenate <=> L-Phenylalanine + H2O + CO2 (R00691, EC 4.2.1.51). Catalysed by prephenate dehydratase: XNR_2921.
  Indoleglycerol phosphate <=> Indole. Indoleglycerol phosphate <=> Indole + D-Glyceraldehyde 3-phosphate (R02340, EC 4.2.1.20). Catalysed by tryptophan synthase alpha chain: XNR_0475, XNR_4842; tryptophan synthase beta chain: XNR_4841.
  Indole => L-Tryptophan. L-Serine + Indole <=> L-Tryptophan + H2O (R00674, EC 4.2.1.20). Catalysed by tryptophan synthase alpha chain: XNR_0475, XNR_4842; tryptophan synthase beta chain: XNR_4841.
